Organism: Aureimonas AU20, genome GCF_001442755.1 (Alphaproteobacteria); 12 of 18 orthologous groups of one pathway present.

- Glk, Glucokinase (COG0837; EC 2.7.1.2): M673_RS03255 (WP_061973542.1, 340 aa)
  D-glucose + ATP = D-glucose 6-phosphate + ADP + H(+)
- Pgi, Glucose-6-phosphate isomerase (COG0166; EC 5.3.1.9): M673_RS06465 (WP_061977699.1, 541 aa)
  alpha-D-glucose 6-phosphate = beta-D-fructose 6-phosphate
- RbsK, 6-phosphofructokinase, ribokinase family (COG0524; EC 2.7.1.11): M673_RS03350 (WP_061973558.1, 332 aa), M673_RS06620 (WP_082639208.1, 323 aa), M673_RS07270 (WP_061974895.1, 317 aa), M673_RS10150 (WP_061975885.1, 315 aa), M673_RS14425 (WP_061976688.1, 308 aa), M673_RS14430 (WP_061976689.1, 324 aa), M673_RS18390 (WP_148640184.1, 636 aa), M673_RS18455 (WP_061978165.1, 301 aa), M673_RS20245 (WP_061978530.1, 301 aa), M673_RS20250 (WP_061978531.1, 308 aa), M673_RS21385 (WP_061978762.1, 322 aa), M673_RS21600 (WP_061978796.1, 338 aa), M673_RS21605 (WP_061978797.1, 316 aa)
  beta-D-fructose 6-phosphate + ATP = beta-D-fructose 1,6-bisphosphate + ADP + H(+)
- Pfk2, ADP-dependent 6-phosphofructokinase (COG4809; EC 2.7.1.146): M673_RS21520 (WP_061978785.1, 417 aa)
  beta-D-fructose 6-phosphate + ADP = beta-D-fructose 1,6-bisphosphate + AMP + H(+)
- Fba, Fructose bisphosphate aldolase, class II (COG0191; EC 4.1.2.13): M673_RS19100 (WP_061978273.1, 354 aa)
  beta-D-fructose 1,6-bisphosphate = D-glyceraldehyde 3-phosphate + dihydroxyacetone phosphate
- FbaB, Fructose bisphosphate aldolase, class IA (COG1830; EC 4.1.2.13): M673_RS07255 (WP_061974889.1, 303 aa), M673_RS21595 (WP_061978795.1, 334 aa)
  beta-D-fructose 1,6-bisphosphate = D-glyceraldehyde 3-phosphate + dihydroxyacetone phosphate
- TpiA, Triosephosphate isomerase (COG0149; EC 5.3.1.1): M673_RS10965 (WP_061976101.1, 261 aa), M673_RS19095 (WP_082639869.1, 255 aa)
  D-glyceraldehyde 3-phosphate = dihydroxyacetone phosphate
- GapA, Glyceraldehyde-3-phosphate dehydrogenase (COG0057; EC 1.2.1.12): M673_RS14745 (WP_061976739.1, 337 aa)
  D-glyceraldehyde 3-phosphate + phosphate + NAD(+) = (2R)-3-phospho-glyceroyl phosphate + NADH + H(+)
- Pgk, 3-phosphoglycerate kinase (COG0126; EC 2.7.2.3): M673_RS14755 (WP_061976741.1, 397 aa)
  (2R)-3-phosphoglycerate + ATP = (2R)-3-phospho-glyceroyl phosphate + ADP
- GpmA, Phosphoglycerate mutase, BPG-dependent (COG0588; EC 5.4.2.11): M673_RS03240 (WP_061973540.1, 206 aa)
  (2R)-2-phosphoglycerate = (2R)-3-phosphoglycerate
- Eno, Enolase (COG0148; EC 4.2.1.11): M673_RS10985 (WP_061976105.1, 426 aa)
  (2R)-2-phosphoglycerate = phosphoenolpyruvate + H2O
- PykF, Pyruvate kinase (COG0469; EC 2.7.1.40): M673_RS15690 (WP_061976985.1, 478 aa)
  pyruvate + ATP = phosphoenolpyruvate + ADP + H(+)
Not found in this genome: Hxk (COG5026), OxdD (COG2140), PfkA (COG0205), Fba1 (COG3588), GpmI (COG0696), ApgM (COG3635)

Pathway or system: Glycolysis.
